A KEGG organism pathway
Organism: Aquisphaera giovannonii (Prokaryotes > Bacteria > Planctomycetota > Aquisphaera)
Derived from the reference map by orthology, which does not show that the pathway is active here.

Reactions:
* L-Glutamate => L-Glutamyl 5-phosphate. ATP + L-Glutamate <=> ADP + L-Glutamyl 5-phosphate (R00239, EC 2.7.2.11). Catalysed by glutamate 5-kinase: proB (OJF2_22440).
* L-Glutamyl 5-phosphate => L-Glutamate 5-semialdehyde. L-Glutamate 5-semialdehyde + Orthophosphate + NADP+ <=> L-Glutamyl 5-phosphate + NADPH + H+ (R03313, EC 1.2.1.41). Catalysed by glutamate-5-semialdehyde dehydrogenase: proA (OJF2_26300).

This pathway is Carbapenem biosynthesis - Aquisphaera giovannonii.
KEGG pathway agv00332
Class: Metabolism > Biosynthesis of other secondary metabolites
